Purine metabolism in Herbaspirillum frisingense AA6
Subsystem of EMBL GEMs Herbaspirillum frisingense AA6, a genome-scale metabolic model of Herbaspirillum frisingense AA6. It holds 3 reactions and 1 gene.
The model file names no subsystems; reactions are grouped by the subsystem or pathway that their identifiers have in BiGG, VMH, KEGG or MetaCyc, so a group may be only a fragment of its pathway.

- ATP + Deoxyadenosine → ADP + DAMP + H+ in the cytosol. Deoxyadenosine kinase (EC 2.7.1.76), no gene assigned.
- ATP + Deoxyguanosine → ADP + DGMP + H+ in the cytosol. Deoxyguanosine kinase (EC 2.7.1.113, 2.7.1.145, 2.7.1.74), encoded by WP_079216811.1.
- Guanosine + H2O → Guanine + D-Ribose in the cytosol. Gnnuc (EC 3.2.2.8), no gene assigned.